# O-Antigen nucleotide sugar biosynthesis - Microvirgula aerodenitrificans
KEGG pathway maer00541
Organism: Microvirgula aerodenitrificans (Prokaryotes > Bacteria > Betaproteobacteria > Microvirgula)
Genes are placed on KEGG's reference pathway by orthology. The organism may not use every step.
Class: Metabolism > Glycan biosynthesis and metabolism

The O-antigen is a repetitive glycan polymer with a repeat unit of two to six sugar residues, and comprises the outermost and immunogenic domain of the lipopolysaccharide (map00540). Most of the sugar residues are derived from nucleotide sugars and the genes for their biosynthesis seem to be well conserved among Gram-negative bacterial species. They include UDP-sugars synthesized from Glc-1P via UDP-Glc or from GlcNAc-1P via UDP-GlcNAc, GDP-sugars synthesized from Fru-6P via GDP-Man, and dTDP-sugars and CDP-sugars synthesized from Glc-1P via dTDP-Glc and CDP-Glc, respectively. CMP-sugars are also synthesized from UDP-GlcNAc. The O-antigen nucleotide sugar biosynthesis genes often form gene clusters with glycosyltransferase genes and other processing genes such as for translocation and polymerization.

## dTDP-L-Rha biosynthesis, Glc-1P => dTDP-L-Rha (module M00793, complete in this genome)
1) D-Glucose 1-phosphate => dTDP-glucose. dTTP + D-Glucose 1-phosphate <=> Diphosphate + dTDP-glucose (R02328, EC 2.7.7.24). Catalysed by glucose-1-phosphate thymidylyltransferase: rfbA (DAI18_08400).
2) dTDP-glucose => dTDP-4-oxo-6-deoxy-D-glucose. dTDP-glucose <=> dTDP-4-oxo-6-deoxy-D-glucose + H2O (R06513, EC 4.2.1.46). Catalysed by dTDP-glucose 4,6-dehydratase: rfbB (DAI18_08390).
3) dTDP-4-oxo-6-deoxy-D-glucose <=> dTDP-4-dehydro-beta-L-rhamnose (R06514, EC 5.1.3.13). Catalysed by dTDP-4-dehydrorhamnose 3,5-epimerase: rfbC (DAI18_08405).
4) dTDP-4-dehydro-beta-L-rhamnose => dTDP-L-rhamnose. dTDP-L-rhamnose + NADP+ <=> dTDP-4-dehydro-beta-L-rhamnose + NADPH + H+ (R02777, EC 1.1.1.133). Catalysed by dTDP-4-dehydrorhamnose reductase: rfbD (DAI18_08395).

## GDP-D-Rha biosynthesis, GDP-Man => GDP-D-Rha (module M01018, complete in this genome)
1) GDP-mannose => GDP-4-dehydro-6-deoxy-D-mannose. GDP-mannose <=> GDP-4-dehydro-6-deoxy-D-mannose + H2O (R00888, EC 4.2.1.47). Catalysed by GDPmannose 4,6-dehydratase: gmd (DAI18_08275).
2) GDP-4-dehydro-6-deoxy-D-mannose => GDP-6-deoxy-D-mannose. GDP-6-deoxy-D-mannose + NAD+ <=> GDP-4-dehydro-6-deoxy-D-mannose + NADH + H+ (R03397, EC 1.1.1.281). Catalysed by GDP-4-dehydro-6-deoxy-D-mannose reductase: DAI18_08270. Alternatively: GDP-6-deoxy-D-mannose + NADP+ <=> GDP-4-dehydro-6-deoxy-D-mannose + NADPH + H+ (R03399, EC 1.1.1.281). Catalysed by GDP-4-dehydro-6-deoxy-D-mannose reductase: DAI18_08270.

## CDP-Abe biosynthesis, Glc-1P => CDP-Abe (module M01030, partly present)
1) D-Glucose 1-phosphate <=> CDP-glucose. CTP + D-Glucose 1-phosphate <=> Diphosphate + CDP-glucose (R00956, EC 2.7.7.33). Catalysed by glucose-1-phosphate cytidylyltransferase: rfbF (DAI18_03280).
2) CDP-glucose => CDP-4-dehydro-6-deoxy-D-glucose. CDP-glucose <=> CDP-4-dehydro-6-deoxy-D-glucose + H2O (R02426, EC 4.2.1.45). Catalysed by CDP-glucose 4,6-dehydratase: rfbG (DAI18_03285).
3) CDP-4-dehydro-6-deoxy-D-glucose => CDP-4-dehydro-3,6-dideoxy-D-glucose. CDP-4-dehydro-3,6-dideoxy-D-glucose + NAD+ + H2O <=> CDP-4-dehydro-6-deoxy-D-glucose + NADH + H+ (R03391, EC 1.17.1.1). Catalysed by CDP-4-dehydro-6-deoxyglucose reductase, E3: DAI18_04410. Alternatively: CDP-4-dehydro-3,6-dideoxy-D-glucose + NADP+ + H2O <=> CDP-4-dehydro-6-deoxy-D-glucose + NADPH + H+ (R03392, EC 1.17.1.1). Catalysed by CDP-4-dehydro-6-deoxyglucose reductase, E3: DAI18_04410.
4) CDP-4-dehydro-3,6-dideoxy-D-glucose => CDP-abequose. Reaction R08711. No gene is listed for this step.

## Further reactions
  UDP-glucose => UDP-glucuronate. UDP-glucose + H2O + 2 NAD+ <=> UDP-glucuronate + 2 NADH + 2 H+ (R00286, EC 1.1.1.22). Catalysed by UDPglucose 6-dehydrogenase: DAI18_08860.
  UDP-N-acetyl-alpha-D-glucosamine <=> UDP-N-acetyl-D-mannosamine (R00420, EC 5.1.3.14). Catalysed by UDP-N-acetylglucosamine 2-epimerase (non-hydrolysing): DAI18_16910.
  D-Mannose 1-phosphate <=> GDP-mannose. GTP + D-Mannose 1-phosphate <=> Diphosphate + GDP-mannose (R00885, EC 2.7.7.13). Catalysed by mannose-1-phosphate guanylyltransferase / mannose-6-phosphate isomerase: DAI18_08260.
  D-Glucose 1-phosphate <=> UDP-glucose. UTP + D-Glucose 1-phosphate <=> Diphosphate + UDP-glucose (R00289, EC 2.7.7.9). Catalysed by UTP--glucose-1-phosphate uridylyltransferase: galU (DAI18_02835).
  N-Acetyl-alpha-D-glucosamine 1-phosphate => UDP-N-acetyl-alpha-D-glucosamine. UTP + N-Acetyl-alpha-D-glucosamine 1-phosphate <=> Diphosphate + UDP-N-acetyl-alpha-D-glucosamine (R00416, EC 2.7.7.23). Catalysed by bifunctional UDP-N-acetylglucosamine pyrophosphorylase / glucosamine-1-phosphate N-acetyltransferase: glmU (DAI18_08250).

## Other genes on the map
  galE (DAI18_08835): UDP-glucose 4-epimerase GalE [K01784; EC 5.1.3.2]
  DAI18_08895: UDP-glucuronate 5-epimerase [K08679; EC 5.1.3.6]

## Compounds on the reference map, across all species
UDP-glucose; UDP-N-acetyl-alpha-D-glucosamine; UDP-alpha-D-galactose; D-Fructose 6-phosphate; GDP-mannose; D-Glucose 1-phosphate; CMP-N-acetylneuraminate; UDP-glucuronate; UDP-N-acetyl-D-galactosamine; N-Acetylneuraminate; D-Mannose 6-phosphate; GDP-L-fucose; CDP-glucose; UDP-D-galacturonate; D-Mannose 1-phosphate; N-Acetyl-D-mannosamine; dTDP-4-dehydro-beta-L-rhamnose; dTDP-glucose; UDP-N-acetyl-D-mannosamine; CDP-4-dehydro-6-deoxy-D-glucose; GDP-4-dehydro-6-deoxy-D-mannose; CDP-abequose; UDP-L-iduronate; GDP-6-deoxy-D-talose; GDP-6-deoxy-D-mannose; dTDP-6-deoxy-beta-L-talose; dTDP-L-rhamnose; CDP-3,6-dideoxy-D-glucose; CDP-3,6-dideoxy-D-mannose; UDP-alpha-D-galactofuranose; dTDP-4-amino-4,6-dideoxy-D-glucose; CDP-4-dehydro-3,6-dideoxy-D-glucose; dTDP-4-amino-4,6-dideoxy-D-galactose; N-Acetyl-alpha-D-glucosamine 1-phosphate; UDP-N-acetyl-2-amino-2-deoxy-D-glucuronate; UDP-2-acetamido-4-dehydro-2,6-dideoxyglucose; UDP-2-acetamido-4-amino-2,4,6-trideoxy-alpha-D-glucose; dTDP-4-acetamido-4,6-dideoxy-D-glucose; UDP-N-acetyl-D-mannosaminouronate; dTDP-D-fucose; dTDP-4-oxo-6-deoxy-D-glucose; dTDP-3-oxo-6-deoxy-D-glucose; dTDP-3-amino-3,6-dideoxy-D-glucose; UDP-N-acetyl-D-galactosaminuronic acid; CDP-4-dehydro-3,6-dideoxy-D-glucose epimer; CDP-ascarylose; UDP-2,3-diacetamido-2,3-dideoxy-alpha-D-glucuronate; UDP-2,3-diacetamido-2,3-dideoxy-alpha-D-mannuronate; UDP-2-acetamido-2,6-dideoxy-beta-L-arabino-hexos-4-ulose; dTDP-3-amino-3,6-dideoxy-alpha-D-galactopyranose; dTDP-3-dehydro-6-deoxy-alpha-D-galactopyranose; UDP-4-amino-4,6-dideoxy-N-acetyl-beta-L-altrosamine; UDP-2,4-bis(acetamido)-2,4,6-trideoxy-beta-L-altropyranose; 2,4-Bis(acetamido)-2,4,6-trideoxy-beta-L-altropyranose; Pseudaminic acid; CMP-pseudaminic acid; dTDP-3-acetamido-3,6-dideoxy-alpha-D-galactopyranose; UDP-2-acetamido-3-amino-2,3-dideoxy-alpha-D-glucuronate; UDP-2-acetamido-2-deoxy-alpha-D-ribo-hex-3-uluronate; dTDP-4-acetamido-4,6-dideoxy-alpha-D-galactose; GDP-4-dehydro-3,6-dideoxy-alpha-D-mannose; GDP-beta-L-colitose; GDP-4-amino-4,6-dideoxy-alpha-D-mannose; GDP-4-acetamido-4,6-dideoxy-alpha-D-mannose; dTDP-alpha-D-fucofuranose; UDP-2-acetamido-2,6-dideoxy-beta-L-talose; UDP-2-acetamido-2,6-dideoxy-beta-L-lyxo-4-hexulose; UDP-N-acetyl-beta-L-fucosamine; UDP-2-acetamido-2-deoxy-alpha-D-galacturonamide; UDP-2,3-dideoxy-2-acetamido-3-acetamidino-alpha-D-mannuronic acid; UDP-2-acetamido-4-(D-alanylamino)-2,4,6-trideoxy-alpha-D-glucopyranose; UDP-2-acetamido-4-(D-alanylamino)-2,4,6-trideoxy-alpha-D-mannopyranose; 2-Acetamido-4-(D-alanylamino)-2,4,6-trideoxy-D-mannopyranose; 5-N-Acetyl-7-N-(D-alanyl)-legionaminic acid; CMP-5-N-acetyl-7-N-(D-alanyl)-legionaminic acid; UDP-2,4-diacetamido-2,4,6-trideoxy-beta-L-idose; UDP-2,4-diacetamido-2,4,6-trideoxy-beta-L-gulose; 2,4-Diacetamido-2,4,6-trideoxy-beta-L-gulose; 5,7-Diacetamido-3,5,7,9-tetradeoxy-L-glycero-D-galacto-non-2-ulosonic acid; CMP-5,7-diacetamido-3,5,7,9-tetradeoxy-L-glycero-D-galacto-non-2-ulosonic acid; dTDP-3-acetamido-3,6-dideoxy-alpha-D-glucose; UDP-2-acetamido-2,6-dideoxy-beta-L-mannose; UDP-2-acetamido-2,6-dideoxy-beta-L-glucose; UDP-2-acetamido-2,6-dideoxy-alpha-D-galactose; UDP-2-acetamido-2,6-dideoxy-alpha-D-glucose; UDP-2,6-dideoxy-2-acetamidino-beta-L-galactose; UDP-4-amino-4,6-dideoxy-N-acetyl-beta-L-idosamine; GDP-N-formyl-alpha-D-perosamine; UDP-2-acetamido-4-amino-2,4,6-trideoxy-D-galactose; UDP-2-acetamido-2-deoxy-L-altruronic acid

## Modules complete in this genome
  CMP-KDO biosynthesis, ribulose-5P => CMP-KDO (M00063)
  ADP-LDmanHep biosynthesis, sedoheptulose-7P => ADP-LDmanHep (M00064)
  dTDP-L-Rha biosynthesis, Glc-1P => dTDP-L-Rha (M00793)
  GDP-D-Rha biosynthesis, GDP-Man => GDP-D-Rha (M01018)

## Related pathways
  Amino sugar and nucleotide sugar metabolism
